Pathway: Pyrimidine metabolism - Mycolicibacterium frederiksbergense
KEGG pathway mfre00240
Organism: Mycolicibacterium frederiksbergense (Prokaryotes > Bacteria > Actinomycetota > Mycolicibacterium)
Projected from a reference pathway through KEGG orthologs, so not all of it need apply to this organism.
Only part of this genome's gene assignments is listed here.
Class: Metabolism > Nucleotide metabolism

[Deoxyribonucleotide biosynthesis, ADP/GDP/CDP/UDP => dATP/dGTP/dCTP/dUTP (module M00053, complete in this genome)]
(1) ADP => dADP. dADP + Thioredoxin disulfide + H2O <=> Thioredoxin + ADP (R02017, EC 1.17.4.1). Catalysed by ribonucleoside-diphosphate reductase alpha chain: nrdE (EXE63_04555); ribonucleoside-diphosphate reductase beta chain: nrdF (EXE63_04480).
(2) dADP => dATP. ATP + dADP <=> ADP + dATP (R01137, EC 2.7.4.6). Catalysed by nucleoside-diphosphate kinase: EXE63_25360.
(3) New starting compound: GDP => dGDP. dGDP + Thioredoxin disulfide + H2O <=> GDP + Thioredoxin (R02019, EC 1.17.4.1). Catalysed by ribonucleoside-diphosphate reductase alpha chain: nrdE; ribonucleoside-diphosphate reductase beta chain: nrdF.
(4) dGDP => dGTP. ATP + dGDP <=> ADP + dGTP (R01857, EC 2.7.4.6). Catalysed by nucleoside-diphosphate kinase: EXE63_25360.
(5) New starting compound: CDP => dCDP. dCDP + Thioredoxin disulfide + H2O <=> Thioredoxin + CDP (R02024, EC 1.17.4.1). Catalysed by ribonucleoside-diphosphate reductase alpha chain: nrdE; ribonucleoside-diphosphate reductase beta chain: nrdF.
(6) dCDP <=> dCTP. ATP + dCDP <=> ADP + dCTP (R02326, EC 2.7.4.6). Catalysed by nucleoside-diphosphate kinase: EXE63_25360.
(7) New starting compound: UDP => dUDP. dUDP + Thioredoxin disulfide + H2O <=> Thioredoxin + UDP (R02018, EC 1.17.4.1). Catalysed by ribonucleoside-diphosphate reductase alpha chain: nrdE; ribonucleoside-diphosphate reductase beta chain: nrdF.
(8) dUDP <=> dUTP. ATP + dUDP <=> ADP + dUTP (R02331, EC 2.7.4.6). Catalysed by nucleoside-diphosphate kinase: EXE63_25360.

[Further reactions]
- L-Glutamine => Carbamoyl phosphate. 2 ATP + L-Glutamine + HCO3- + H2O <=> 2 ADP + Orthophosphate + L-Glutamate + Carbamoyl phosphate (R00575, EC 6.3.5.5). Catalysed by carbamoyl-phosphate synthase large subunit: carB (EXE63_30955); carbamoyl-phosphate synthase small subunit: carA (EXE63_30960).
- Orotidine 5'-phosphate => UMP. Orotidine 5'-phosphate <=> UMP + CO2 (R00965, EC 4.1.1.23). Catalysed by orotidine-5'-phosphate decarboxylase: pyrF (EXE63_30950).
- dTDP <=> dTTP. ATP + dTDP <=> ADP + dTTP (R02093, EC 2.7.4.6). Catalysed by nucleoside-diphosphate kinase: EXE63_25360.
- UDP <=> UTP. ATP + UDP <=> ADP + UTP (R00156, EC 2.7.4.6). Catalysed by nucleoside-diphosphate kinase: EXE63_25360.
- CTP <=> CDP. ATP + CDP <=> ADP + CTP (R00570, EC 2.7.4.6). Catalysed by nucleoside-diphosphate kinase: EXE63_25360.
- Uracil => UMP. UMP + Diphosphate <=> Uracil + 5-Phospho-alpha-D-ribose 1-diphosphate (R00966, EC 2.4.2.9). Catalysed by pyrimidine operon attenuation protein / uracil phosphoribosyltransferase: pyrR (EXE63_30980).
- CMP <=> CDP. ATP + CMP <=> ADP + CDP (R00512, EC 2.7.4.25). Catalysed by CMP/dCMP kinase: EXE63_27800.
- dCMP <=> dCDP. ATP + dCMP <=> ADP + dCDP (R01665, EC 2.7.4.25). Catalysed by CMP/dCMP kinase: EXE63_27800.
- 2'-Deoxy-5-hydroxymethylcytidine-5'-diphosphate => 2'-Deoxy-5-hydroxymethylcytidine-5'-triphosphate. 2'-Deoxy-5-hydroxymethylcytidine-5'-diphosphate + ATP <=> 2'-Deoxy-5-hydroxymethylcytidine-5'-triphosphate + ADP (R00139, EC 2.7.4.6). Catalysed by nucleoside-diphosphate kinase: EXE63_25360.

[Modules complete in this genome]
- Deoxyribonucleotide biosynthesis, ADP/GDP/CDP/UDP => dATP/dGTP/dCTP/dUTP (M00053)
- Pyrimidine deoxyribonucleotide biosynthesis, UDP => dTTP (M00938)
